Organism: Glycine max
Source: MapMan bin assignment (MapMan store resource 533)

Genes assigned to this bin (2):
- glyma.05g142800
- LOC100802149 (probable dolichyl pyrophosphate Glc1Man9GlcNAc2 alpha-1,3-glucosyltransferase)

MapMan bin: Protein modification > glycosylation > N-linked glycosylation > dolichol-phosphate-linked oligosaccharide precursor assembly > alpha-1,3-glucosyltransferase (ALG8)
Identifier: 18.1.1.4.10
Parent bin: Protein modification > glycosylation > N-linked glycosylation > dolichol-phosphate-linked oligosaccharide precursor assembly
